One subsystem of EMBL GEMs Syntrophobotulus glycolicus DSM 8271, a genome-scale metabolic model of Syntrophobotulus glycolicus DSM 8271: 23 reactions and 32 genes.
The model file names no subsystems; reactions are grouped by the subsystem or pathway that their identifiers have in BiGG, VMH, KEGG or MetaCyc, so a group may be only a fragment of its pathway.

1. 3-deoxy-D-arabino-heptulosonate 7-phosphate synthetase, EC 2.5.1.54
   D-Erythrose 4-phosphate + H2O + Phosphoenolpyruvate → 2-Dehydro-3-deoxy-D-arabino-heptonate 7-phosphate + Phosphate  (cytosol)
   Genes: WP_013624795.1 or WP_013625527.1

2. 3-dehydroquinate synthase, EC 4.2.3.4
   2-Dehydro-3-deoxy-D-arabino-heptonate 7-phosphate → 3-Dehydroquinate + Phosphate  (cytosol)
   Genes: WP_013625525.1

3. 3-dehydroquinate dehydratase, irreversible, EC 4.2.1.10
   3-Dehydroquinate → 3-Dehydroshikimate + H2O  (cytosol)
   Genes: WP_013625084.1

4. Shikimate dehydrogenase, EC 1.1.1.282
   3-Dehydroshikimate + H+ + Nicotinamide adenine dinucleotide phosphate - reduced ⇌ Nicotinamide adenine dinucleotide phosphate + Shikimate  (cytosol)
   Genes: WP_052298630.1

5. Shikimate kinase, EC 2.7.1.71
   ATP + Shikimate → ADP + H+ + Shikimate 5-phosphate  (cytosol)
   Genes: WP_013625096.1

6. 3-phosphoshikimate 1-carboxyvinyltransferase, EC 2.5.1.19
   Phosphoenolpyruvate + Shikimate 5-phosphate ⇌ 5-O-(1-Carboxyvinyl)-3-phosphoshikimate + Phosphate  (cytosol)
   Genes: WP_013625524.1

7. Chorismate synthase, EC 4.2.3.5
   5-O-(1-Carboxyvinyl)-3-phosphoshikimate → Chorismate + Phosphate  (cytosol)
   Genes: WP_013625523.1

8. Anthranilate synthase, EC 4.1.3.27
   Chorismate + L-Glutamine → Anthranilate + L-Glutamate + H+ + Pyruvate  (cytosol)
   Genes: WP_013624227.1 or WP_013625963.1 or (WP_013625963.1 and WP_013625964.1)

9. Anthranilate phosphoribosyltransferase, EC 2.4.2.18
   Anthranilate + 5-Phospho-alpha-D-ribose 1-diphosphate → Diphosphate + N-(5-Phospho-D-ribosyl)anthranilate  (cytosol)
   Genes: WP_013625962.1 or WP_013625963.1

10. Phosphoribosylanthranilate isomerase (irreversible), EC 5.3.1.24
   N-(5-Phospho-D-ribosyl)anthranilate → 1-(2-Carboxyphenylamino)-1-deoxy-D-ribulose 5-phosphate  (cytosol)
   Genes: WP_013625960.1

11. Indole-3-glycerol-phosphate synthase, EC 4.1.1.48
   1-(2-Carboxyphenylamino)-1-deoxy-D-ribulose 5-phosphate + H+ → C'-(3-Indolyl)-glycerol 3-phosphate + CO2 + H2O  (cytosol)
   Genes: WP_013625961.1

12. Tryptophan synthase (indoleglycerol phosphate), EC 4.2.1.20
   C'-(3-Indolyl)-glycerol 3-phosphate + L-Serine → Glyceraldehyde 3-phosphate + H2O + L-Tryptophan  (cytosol)
   Genes: WP_013625958.1 and WP_041445461.1

13. Tryptophan synthase (indoleglycerol phosphate), EC 4.2.1.20
   C'-(3-Indolyl)-glycerol 3-phosphate → Glyceraldehyde 3-phosphate + Indole  (cytosol)
   Genes: WP_013625958.1

14. Tryptophan synthase (indole), EC 4.2.1.20
   Indole + L-Serine → H2O + L-Tryptophan  (cytosol)
   Genes: WP_013625008.1 or WP_041445461.1

15. Phenylalanine transaminase, EC 2.6.1.9
   2-Oxoglutarate + L-Phenylalanine ⇌ L-Glutamate + Phenylpyruvate  (cytosol)
   Genes: WP_013623697.1 or WP_013623945.1 or WP_013623947.1 or WP_013624492.1 or WP_013624898.1 or WP_013625357.1 or WP_013625548.1 or WP_013625886.1 or WP_041444553.1

16. Tyrosine transaminase, EC 2.6.1.1, 2.6.1.5, 2.6.1.57
   2-Oxoglutarate + L-Tyrosine ⇌ 3-(4-Hydroxyphenyl)pyruvate + L-Glutamate  (cytosol)
   Genes: WP_013623697.1 or WP_013623945.1 or WP_013623947.1 or WP_013624898.1 or WP_013625357.1 or WP_013625548.1 or WP_013625886.1 or WP_041444553.1

17. Indolepyruvate ferredoxin oxidoreductase (hydroxyphenylpyvurate)
   3-(4-Hydroxyphenyl)pyruvate + Coenzyme A + Ferredoxin (oxidized form 4:2) ⇌ CO2 + H+ + 4 Hydroxyphenylacetyl CoA C29H42N7O18P3S + Ferredoxin (reduced form 4:2)  (cytosol)
   Genes: WP_013623422.1 and WP_013623423.1

18. Indolepyruvate ferredoxin oxidoreductase (phenylpyvurate)
   Coenzyme A + Phenylpyruvate + Ferredoxin (oxidized form 4:2) ⇌ CO2 + H+ + Phenylacetyl-CoA + Ferredoxin (reduced form 4:2)  (cytosol)
   Genes: WP_013623422.1 and WP_013623423.1

19. Indolepyruvate ferredoxin oxidoreductase
   Coenzyme A + Indolepyruvate + Ferredoxin (oxidized form 4:2) ⇌ CO2 + H+ + Ferredoxin (reduced form 4:2) + S-2-(indol-3-yl)acetyl-CoA  (cytosol)
   Genes: WP_013623422.1 and WP_013623423.1

20. Chorismate mutase, EC 5.4.99.5
   Chorismate → Prephenate  (cytosol)
   Genes: WP_013624852.1 or WP_013624864.1 or WP_013625527.1 or WP_041445379.1

21. Prephenate dehydrogenase, EC 1.3.1.12
   Nicotinamide adenine dinucleotide + Prephenate → 3-(4-Hydroxyphenyl)pyruvate + CO2 + Nicotinamide adenine dinucleotide - reduced  (cytosol)
   Genes: WP_013625526.1

22. Prephenate dehydratase, EC 4.2.1.91
   H+ + Prephenate → CO2 + H2O + Phenylpyruvate  (cytosol)
   Genes: WP_041445379.1

23. Indole 3 pyruvate decarboxylase, EC 4.1.1.74
   H+ + Indolepyruvate ⇌ CO2 + Indole 3 acetaldehyde  (cytosol)

Genes: WP_013625962.1, WP_013625963.1, WP_013624227.1, WP_013625964.1, WP_013624852.1, WP_013624864.1, WP_013625527.1, WP_041445379.1, WP_013625523.1, WP_013624795.1, WP_013625525.1, WP_013625084.1, WP_013625961.1, WP_013623422.1, WP_013623423.1, WP_013623697.1, WP_013623945.1, WP_013623947.1, WP_013624492.1, WP_013624898.1, WP_013625357.1, WP_013625548.1, WP_013625886.1, WP_041444553.1, WP_013625526.1, WP_013625960.1, WP_013625524.1, WP_052298630.1, WP_013625096.1, WP_013625958.1, WP_041445461.1, WP_013625008.1

Subsystem: Tyrosine, Tryptophan, and Phenylalanine Metabolism